Lipopolysaccharide biosynthesis in Deferribacter autotrophicus

Class: Bacterial outer membrane biogenesis. Proteins placed by automatic annotation (unreviewed entries).

Member: 3-deoxy-8-phosphooctulonate synthase (EC 2.5.1.55). Genes: FHQ18_07290 (A0A5A8F4A7)
  D-arabinose 5-phosphate + phosphoenolpyruvate + H2O = 3-deoxy-alpha-D-manno-2-octulosonate-8-phosphate + phosphate [RHEA:14053]
